Organism: Polaribacter gangjinensis. Proteins placed by automatic annotation (unreviewed entries).

Sub-pathway: UDP-alpha-D-glucuronate from UDP-alpha-D-glucose
Step 1 of 1: UDP-glucose 6-dehydrogenase (EC 1.1.1.22). Genes: BTO13_00155 (A0A2S7W829)
  UDP-alpha-D-glucose + 2 NAD(+) + H2O = UDP-alpha-D-glucuronate + 2 NADH + 3 H(+) [RHEA:23596]

Pathway: UDP-alpha-D-glucuronate biosynthesis (nucleotide-sugar biosynthesis) in Polaribacter gangjinensis.
